Organism: Zea mays B73
Source: MaizeGDB_E2P2_B73 E2P2 pathway table (computationally predicted pathway/genome database)

Reaction steps:
1. a 1,2-diacyl-sn-glycerol 3-diphosphate + H2O => a phosphatidate + phosphate + H+ (EC 3.6.1.75)
   no enzyme is linked to this step in the database
   follows step 5
2. a 1-phosphatidyl-1D-myo-inositol 4,5-bisphosphate + H2O => a 1,2-diacyl-sn-glycerol + D-myo-inositol (1,4,5)-trisphosphate + H+ (EC 3.1.4.11)
   enzyme: phosphoinositide phospholipase C, encoded by Zm00001eb013380, Zm00001eb111990, Zm00001eb229070, Zm00001eb229100, Zm00001eb394390
3. ATP + a 1,2-diacyl-sn-glycerol => H+ + a phosphatidate + ADP (EC 2.7.1.107)
   enzyme: diacylglycerol kinase (ATP), encoded by Zm00001eb001870, Zm00001eb020260, Zm00001eb029550, Zm00001eb036420, Zm00001eb051670, Zm00001eb069350, Zm00001eb102060, Zm00001eb151400, Zm00001eb160870, Zm00001eb199610, Zm00001eb257410, Zm00001eb290260, Zm00001eb317000, Zm00001eb411260, Zm00001eb412830, Zm00001eb413000
4. a phosphatidylcholine + H2O => a phosphatidate + choline + H+ (EC 3.1.4.4)
   enzyme: phospholipase D, encoded by Zm00001eb001370, Zm00001eb019050, Zm00001eb021510, Zm00001eb039780, Zm00001eb097160, Zm00001eb099650, Zm00001eb103990, Zm00001eb104020, Zm00001eb122860, Zm00001eb180150, Zm00001eb180160, Zm00001eb184950, Zm00001eb230280, Zm00001eb230290, Zm00001eb236140, Zm00001eb275030, Zm00001eb283150, Zm00001eb285800, Zm00001eb304640, Zm00001eb314640, Zm00001eb331700, Zm00001eb334470, Zm00001eb336760, Zm00001eb337170, Zm00001eb339210, Zm00001eb339870, Zm00001eb360410, Zm00001eb386300, Zm00001eb392550, Zm00001eb408170
5. a phosphatidate + ATP <=> a 1,2-diacyl-sn-glycerol 3-diphosphate + ADP (EC 2.7.4)
   no enzyme is linked to this step in the database
   follows step 1, 3

Genes (51): Zm00001eb013380, Zm00001eb111990, Zm00001eb229070, Zm00001eb229100, Zm00001eb394390, Zm00001eb001870, Zm00001eb020260, Zm00001eb029550, Zm00001eb036420, Zm00001eb051670, Zm00001eb069350, Zm00001eb102060, Zm00001eb151400, Zm00001eb160870, Zm00001eb199610, Zm00001eb257410, Zm00001eb290260, Zm00001eb317000, Zm00001eb411260, Zm00001eb412830, Zm00001eb413000, Zm00001eb001370, Zm00001eb019050, Zm00001eb021510, Zm00001eb039780, Zm00001eb097160, Zm00001eb099650, Zm00001eb103990, Zm00001eb104020, Zm00001eb122860, Zm00001eb180150, Zm00001eb180160, Zm00001eb184950, Zm00001eb230280, Zm00001eb230290, Zm00001eb236140, Zm00001eb275030, Zm00001eb283150, Zm00001eb285800, Zm00001eb304640, Zm00001eb314640, Zm00001eb331700, Zm00001eb334470, Zm00001eb336760, Zm00001eb337170, Zm00001eb339210, Zm00001eb339870, Zm00001eb360410, Zm00001eb386300, Zm00001eb392550, Zm00001eb408170

This is the pathway phosphatidate metabolism, as a signaling molecule

Identifier: PWY-7039
Synonyms: PA metabolism
Pathway class: Phospholipid Biosynthesis
Evidence in the reference record: computational

Summary (from the reference record of this pathway):
Phosphatidate (PA) is an intermediate in structural lipid biosynthesis (see phospholipid biosynthesis II and triacylglycerol biosynthesis). PA has also emerged as an important second messenger in plants as it was known for animals. In plants, PA is rapidly and transiently generated in response to a number of biotic (pathogens) and abiotic (such as cold and salt stress) stimulates (reviewed in [PMID 16023886]). Using a so-called differential labeling method, it was shown that there are two pathways, the phospholipase C and diacylglycerol kinase pathway (PLC pathway), and the phospholipase D pathway (PLD pathway), that generate PA as a signaling molecule in response to environmental signals (reviewed in [PMID 19394438]). In the PLC pathway, phosphatidylinositol-4,5-bisphosphate, derived from phosphatidylinositol, is converted to diacylglycerol which is rapidly phosphorylated to PA. In the PLD pathway, PA is directly formed from structural lipid phosphatidylcholine. The two pathways are differentially activated in response to different stimulates [PMID 16023886]. Once formed, PA can be further converted to diacylglycerol pyrophosphate (DGPP) by PA kinase (reviewed in [PMID 16469533]). This is a possible mechanism in PA attenuation. Interestingly, mammals do not seem to have PA kinase activity.
